Organism: Methylobacter tundripaludum SV96. Proteins placed by automatic annotation (unreviewed entries).

Sub-pathway: isocitrate from oxaloacetate
Step 1 of 2: citrate synthase (unknown stereospecificity) (EC 2.3.3.16); citrate (Si)-synthase (EC 2.3.3.1). Genes: Mettu_2509 (G3IRM8), Mettu_3447 (G3IZE4)
  oxaloacetate + acetyl-CoA + H2O = citrate + CoA + H(+) [RHEA:16845]
Step 2 of 2: aconitate hydratase (EC 4.2.1.3); 2-methylisocitrate dehydratase (EC 4.2.1.99). Genes: Mettu_0654 (G3IW51), Mettu_3176 (G3IYK2)
  citrate = D-threo-isocitrate [RHEA:10336]
  (2S,3R)-3-hydroxybutane-1,2,3-tricarboxylate = 2-methyl-cis-aconitate + H2O [RHEA:17941]

Sub-pathway: succinate from succinyl-CoA (ligase route)
Step 1 of 1: succinate--CoA ligase (ADP-forming) (EC 6.2.1.5); succinate--CoA ligase (GDP-forming) (EC 6.2.1.4). Genes: sucD (Mettu_1414, G3ITS8), sucC (Mettu_1415, G3ITS9), sucC (Mettu_1817, G3IVX2), sucD (Mettu_1818, G3IVX3)
  succinate + ATP + CoA = succinyl-CoA + ADP + phosphate [RHEA:17661]
  GTP + succinate + CoA = succinyl-CoA + GDP + phosphate [RHEA:22120]

Sub-pathway: fumarate from succinate (eukaryal route)
Step 1 of 1: succinate dehydrogenase (EC 1.3.5.1). Genes: Mettu_0493 (G3IVA6)
  a quinone + succinate = fumarate + a quinol [RHEA:40523]

Sub-pathway: (S)-malate from fumarate
Step 1 of 1: fumarate hydratase (EC 4.2.1.2). Genes: fumC (Mettu_0656, G3IW53)
  (S)-malate = fumarate + H2O [RHEA:12460]

Not placed at a step:
Other members. Genes: Mettu_0492 (G3IVA5)

Pathway: tricarboxylic acid cycle (carbohydrate metabolism) in Methylobacter tundripaludum SV96.
